Thecc1EG034627 targets (part 2 of 3)
Theobroma cacao, PlantRegMap

Method: promoter scan with the factor's binding motif, no further support

Genes with the motif in their promoter, continued:
Thecc1EG031715, Thecc1EG000305, Thecc1EG006156, Thecc1EG005907, Thecc1EG035557, Thecc1EG042945, Thecc1EG004541, Thecc1EG016288, Thecc1EG042232, Thecc1EG006606, Thecc1EG029695, Thecc1EG014977, Thecc1EG045485, Thecc1EG036488, Thecc1EG014775, Thecc1EG012930, Thecc1EG029848, Thecc1EG027310, Thecc1EG019017, Thecc1EG020359, Thecc1EG001895, Thecc1EG038177, Thecc1EG038180, Thecc1EG041043, Thecc1EG011318,
Thecc1EG011754, Thecc1EG017204, Thecc1EG002450, Thecc1EG026511, Thecc1EG010375, Thecc1EG030760, Thecc1EG037252, Thecc1EG036200, Thecc1EG007218, Thecc1EG017106, Thecc1EG016129, Thecc1EG029945, Thecc1EG011193, Thecc1EG030903, Thecc1EG007722, Thecc1EG029303, Thecc1EG024595, Thecc1EG024943, Thecc1EG034453, Thecc1EG042263, Thecc1EG035439, Thecc1EG026870, Thecc1EG004398, Thecc1EG012279, Thecc1EG018484,
Thecc1EG036954, Thecc1EG020766, Thecc1EG018742, Thecc1EG007055, Thecc1EG020901, Thecc1EG015435, Thecc1EG001111, Thecc1EG035162, Thecc1EG031438, Thecc1EG035565, Thecc1EG005791, Thecc1EG021460, Thecc1EG029252, Thecc1EG008151, Thecc1EG034549, Thecc1EG027089, Thecc1EG015806, Thecc1EG037024, Thecc1EG008138, Thecc1EG005861, Thecc1EG034596, Thecc1EG001723, Thecc1EG040944, Thecc1EG031736, Thecc1EG028869,
Thecc1EG034095, Thecc1EG033433, Thecc1EG019153, Thecc1EG029420, Thecc1EG046813, Thecc1EG000195, Thecc1EG036007, Thecc1EG034512, Thecc1EG014550, Thecc1EG029705, Thecc1EG007118, Thecc1EG003954, Thecc1EG002618, Thecc1EG004660, Thecc1EG004680, Thecc1EG019877, Thecc1EG042367, Thecc1EG041663, Thecc1EG000814, Thecc1EG005269, Thecc1EG035279, Thecc1EG038819, Thecc1EG035207, Thecc1EG011219, Thecc1EG040860,
Thecc1EG040965, Thecc1EG004784, Thecc1EG014544, Thecc1EG045437, Thecc1EG007502, Thecc1EG023151, Thecc1EG018487, Thecc1EG005639, Thecc1EG013807, Thecc1EG042768, Thecc1EG011564, Thecc1EG019294, Thecc1EG038420, Thecc1EG024815, Thecc1EG042138, Thecc1EG020667, Thecc1EG030804, Thecc1EG000406, Thecc1EG026019, Thecc1EG028963, Thecc1EG034857, Thecc1EG006653, Thecc1EG011773, Thecc1EG045249, Thecc1EG007897,
Thecc1EG024783, Thecc1EG042069, Thecc1EG002263, Thecc1EG041586, Thecc1EG032623, Thecc1EG034777, Thecc1EG022864, Thecc1EG029173, Thecc1EG041670, Thecc1EG015397, Thecc1EG003956, Thecc1EG034974, Thecc1EG007280, Thecc1EG025877, Thecc1EG001499, Thecc1EG034935, Thecc1EG040867, Thecc1EG004584, Thecc1EG043055, Thecc1EG034986, Thecc1EG026257, Thecc1EG024851, Thecc1EG004929, Thecc1EG006283, Thecc1EG001357,
Thecc1EG038456, Thecc1EG034575, Thecc1EG042943, Thecc1EG026436, Thecc1EG037211, Thecc1EG039262, Thecc1EG016647, Thecc1EG034416, Thecc1EG035809, Thecc1EG000152, Thecc1EG006471, Thecc1EG006970, Thecc1EG019874, Thecc1EG033789, Thecc1EG019662, Thecc1EG011644, Thecc1EG005608, Thecc1EG024923, Thecc1EG030051, Thecc1EG003974, Thecc1EG010604, Thecc1EG041755, Thecc1EG028718, Thecc1EG028623, Thecc1EG021377,
Thecc1EG042413, Thecc1EG026253, Thecc1EG005818, Thecc1EG000679, Thecc1EG003028, Thecc1EG005441, Thecc1EG014204, Thecc1EG041176, Thecc1EG036376, Thecc1EG040717, Thecc1EG021494, Thecc1EG042146, Thecc1EG007781, Thecc1EG009707, Thecc1EG029675, Thecc1EG042686, Thecc1EG004999, Thecc1EG006896, Thecc1EG028038, Thecc1EG005872, Thecc1EG011173, Thecc1EG007239, Thecc1EG047089, Thecc1EG014299, Thecc1EG005711,
Thecc1EG042111, Thecc1EG014547, Thecc1EG020774, Thecc1EG043332, Thecc1EG024709, Thecc1EG004396, Thecc1EG031179, Thecc1EG002413, Thecc1EG008060, Thecc1EG015623, Thecc1EG009589, Thecc1EG030820, Thecc1EG029398, Thecc1EG015515, Thecc1EG011369, Thecc1EG007084, Thecc1EG015756, Thecc1EG041474, Thecc1EG017389, Thecc1EG002074, Thecc1EG026853, Thecc1EG045444, Thecc1EG009543, Thecc1EG037691, Thecc1EG015985,
Thecc1EG041217, Thecc1EG008817, Thecc1EG010674, Thecc1EG021954, Thecc1EG027245, Thecc1EG026910, Thecc1EG038311, Thecc1EG038121, Thecc1EG008150, Thecc1EG015080, Thecc1EG011971, Thecc1EG042607, Thecc1EG007982, Thecc1EG033998, Thecc1EG012159, Thecc1EG010410, Thecc1EG039162, Thecc1EG021361, Thecc1EG005398, Thecc1EG043105, Thecc1EG024506, Thecc1EG011218, Thecc1EG034422, Thecc1EG029663, Thecc1EG032314,
Thecc1EG019608, Thecc1EG015389, Thecc1EG002152, Thecc1EG026988, Thecc1EG029118, Thecc1EG041381, Thecc1EG006709, Thecc1EG008691, Thecc1EG019641, Thecc1EG031786, Thecc1EG032899, Thecc1EG020241, Thecc1EG021234, Thecc1EG010813, Thecc1EG018956, Thecc1EG029781, Thecc1EG005170, Thecc1EG044503, Thecc1EG010942, Thecc1EG046412, Thecc1EG007489, Thecc1EG042454, Thecc1EG027225, Thecc1EG008477, Thecc1EG040905,
Thecc1EG020024, Thecc1EG038333, Thecc1EG006067, Thecc1EG030193, Thecc1EG044196, Thecc1EG039368, Thecc1EG025730, Thecc1EG025837, Thecc1EG042996, Thecc1EG043036, Thecc1EG021971, Thecc1EG030971, Thecc1EG014567, Thecc1EG034233, Thecc1EG012069, Thecc1EG015452, Thecc1EG042206, Thecc1EG037513, Thecc1EG026280, Thecc1EG000857, Thecc1EG030323, Thecc1EG021986, Thecc1EG021096, Thecc1EG004772, Thecc1EG021628,
Thecc1EG021750, Thecc1EG037517, Thecc1EG015617, Thecc1EG010532, Thecc1EG012052, Thecc1EG011643, Thecc1EG034194, Thecc1EG034690, Thecc1EG007186, Thecc1EG042273, Thecc1EG040721, Thecc1EG034580, Thecc1EG000244, Thecc1EG028767, Thecc1EG029557, Thecc1EG020912, Thecc1EG011709, Thecc1EG037241, Thecc1EG030430, Thecc1EG011632, Thecc1EG015425, Thecc1EG004283, Thecc1EG045590, Thecc1EG041617, Thecc1EG029157,
Thecc1EG014548, Thecc1EG035159, Thecc1EG037992, Thecc1EG046409, Thecc1EG021138, Thecc1EG017685, Thecc1EG018320, Thecc1EG045079, Thecc1EG009018, Thecc1EG007520, Thecc1EG035199, Thecc1EG011462, Thecc1EG017291, Thecc1EG030573, Thecc1EG024855, Thecc1EG014912, Thecc1EG021652, Thecc1EG043070, Thecc1EG021266, Thecc1EG029291, Thecc1EG000274, Thecc1EG025025, Thecc1EG026450, Thecc1EG024720, Thecc1EG014935,
Thecc1EG030010, Thecc1EG042874, Thecc1EG030238, Thecc1EG021241, Thecc1EG033602, Thecc1EG020517, Thecc1EG004295, Thecc1EG014916, Thecc1EG021809, Thecc1EG017486, Thecc1EG019518, Thecc1EG011618, Thecc1EG018538, Thecc1EG011207, Thecc1EG024631, Thecc1EG041346, Thecc1EG002056, Thecc1EG046772, Thecc1EG011854, Thecc1EG017687, Thecc1EG020731, Thecc1EG042434, Thecc1EG040795, Thecc1EG027900, Thecc1EG007590,
Thecc1EG014394, Thecc1EG041749, Thecc1EG033922, Thecc1EG042937, Thecc1EG021737, Thecc1EG002091, Thecc1EG002601, Thecc1EG030550, Thecc1EG007208, Thecc1EG000077, Thecc1EG013235, Thecc1EG030301, Thecc1EG022048, Thecc1EG006501, Thecc1EG029815, Thecc1EG007524, Thecc1EG016682, Thecc1EG018472, Thecc1EG022582, Thecc1EG000266, Thecc1EG014986, Thecc1EG039116, Thecc1EG037402, Thecc1EG021826, Thecc1EG031872,
Thecc1EG042197, Thecc1EG013930, Thecc1EG002247, Thecc1EG004843, Thecc1EG041771, Thecc1EG017311, Thecc1EG038407, Thecc1EG030732, Thecc1EG021334, Thecc1EG032329, Thecc1EG041123, Thecc1EG020887, Thecc1EG021314, Thecc1EG028897, Thecc1EG007375, Thecc1EG034382, Thecc1EG040183, Thecc1EG014767, Thecc1EG045563, Thecc1EG012921, Thecc1EG040837, Thecc1EG005873, Thecc1EG032343, Thecc1EG017615, Thecc1EG035385,
Thecc1EG046909, Thecc1EG029000, Thecc1EG044720, Thecc1EG034775, Thecc1EG022403, Thecc1EG015825, Thecc1EG046721, Thecc1EG004551, Thecc1EG020164, Thecc1EG025082, Thecc1EG026408, Thecc1EG018865, Thecc1EG020026, Thecc1EG005507, Thecc1EG000149, Thecc1EG000023, Thecc1EG007143, Thecc1EG004490, Thecc1EG010608, Thecc1EG005434, Thecc1EG022094, Thecc1EG028021, Thecc1EG029213, Thecc1EG024871, Thecc1EG022515,
Thecc1EG046213, Thecc1EG026323, Thecc1EG018760, Thecc1EG004378, Thecc1EG025427, Thecc1EG005173, Thecc1EG020027, Thecc1EG004171, Thecc1EG028884, Thecc1EG046771, Thecc1EG028870, Thecc1EG015687, Thecc1EG001766, Thecc1EG011331, Thecc1EG004379, Thecc1EG020608, Thecc1EG035523, Thecc1EG015328, Thecc1EG030031, Thecc1EG045599, Thecc1EG006436, Thecc1EG021595, Thecc1EG020364, Thecc1EG015916, Thecc1EG004282,
Thecc1EG039609, Thecc1EG037136, Thecc1EG038056, Thecc1EG005885, Thecc1EG037645, Thecc1EG037550, Thecc1EG017254, Thecc1EG021873, Thecc1EG005377, Thecc1EG046784, Thecc1EG045601, Thecc1EG014648, Thecc1EG022501, Thecc1EG028737, Thecc1EG017312, Thecc1EG015927, Thecc1EG042312, Thecc1EG013705, Thecc1EG034454, Thecc1EG034903, Thecc1EG024953, Thecc1EG029603, Thecc1EG036302, Thecc1EG037599, Thecc1EG039515,
Thecc1EG021198, Thecc1EG035024, Thecc1EG041912, Thecc1EG029002, Thecc1EG006840, Thecc1EG025925, Thecc1EG039757, Thecc1EG022676, Thecc1EG046981, Thecc1EG006942, Thecc1EG014254, Thecc1EG029974, Thecc1EG027260, Thecc1EG021938, Thecc1EG026749, Thecc1EG030777, Thecc1EG000367, Thecc1EG041024, Thecc1EG013881, Thecc1EG011734, Thecc1EG006100, Thecc1EG005012, Thecc1EG030703, Thecc1EG029099, Thecc1EG027375,
Thecc1EG014994, Thecc1EG021150, Thecc1EG005028, Thecc1EG011631, Thecc1EG021197, Thecc1EG036924, Thecc1EG016067, Thecc1EG001185, Thecc1EG038129, Thecc1EG016199, Thecc1EG034289, Thecc1EG012070, Thecc1EG035257, Thecc1EG010125, Thecc1EG002627, Thecc1EG019354, Thecc1EG016385, Thecc1EG044326, Thecc1EG037696, Thecc1EG036816, Thecc1EG034084, Thecc1EG008101, Thecc1EG047056, Thecc1EG005904, Thecc1EG016602,
Thecc1EG029121, Thecc1EG015702, Thecc1EG029978, Thecc1EG006066, Thecc1EG018706, Thecc1EG000208, Thecc1EG025991, Thecc1EG038829, Thecc1EG002303, Thecc1EG011816, Thecc1EG024866, Thecc1EG042183, Thecc1EG038443, Thecc1EG025523, Thecc1EG006109, Thecc1EG011057, Thecc1EG036306, Thecc1EG026768, Thecc1EG006397, Thecc1EG021403, Thecc1EG030361, Thecc1EG021867, Thecc1EG042328, Thecc1EG036861, Thecc1EG029602,
Thecc1EG013070, Thecc1EG021639, Thecc1EG027993, Thecc1EG015290, Thecc1EG020704, Thecc1EG016926, Thecc1EG032014, Thecc1EG007167, Thecc1EG046982, Thecc1EG037216, Thecc1EG005783, Thecc1EG030416, Thecc1EG044345, Thecc1EG012943, Thecc1EG016092, Thecc1EG012109, Thecc1EG002688, Thecc1EG041584, Thecc1EG004735, Thecc1EG015719, Thecc1EG032269, Thecc1EG022618, Thecc1EG014622, Thecc1EG001352, Thecc1EG046220,
Thecc1EG015365, Thecc1EG041338, Thecc1EG042301, Thecc1EG006828, Thecc1EG043895, Thecc1EG014674, Thecc1EG043024, Thecc1EG032327, Thecc1EG015785, Thecc1EG020915, Thecc1EG021110, Thecc1EG030246, Thecc1EG001620, Thecc1EG006198, Thecc1EG037604, Thecc1EG021072, Thecc1EG024941, Thecc1EG007492, Thecc1EG002837, Thecc1EG033872, Thecc1EG002951, Thecc1EG041873, Thecc1EG034231, Thecc1EG007106, Thecc1EG018681,
Thecc1EG024972, Thecc1EG037671, Thecc1EG029931, Thecc1EG035500, Thecc1EG034006, Thecc1EG021413, Thecc1EG008417, Thecc1EG036046, Thecc1EG020176, Thecc1EG000462, Thecc1EG006767, Thecc1EG016396, Thecc1EG023923, Thecc1EG043020, Thecc1EG002674, Thecc1EG011834, Thecc1EG006226, Thecc1EG046924, Thecc1EG018879, Thecc1EG028910, Thecc1EG008446, Thecc1EG031957, Thecc1EG010416, Thecc1EG035063, Thecc1EG043213,
Thecc1EG045048, Thecc1EG038006, Thecc1EG029153, Thecc1EG017329, Thecc1EG006757, Thecc1EG026745, Thecc1EG012889, Thecc1EG001540, Thecc1EG036040, Thecc1EG019660, Thecc1EG036932, Thecc1EG007240, Thecc1EG035501, Thecc1EG042832, Thecc1EG017158, Thecc1EG000553, Thecc1EG005109, Thecc1EG034473, Thecc1EG004979, Thecc1EG042152, Thecc1EG047027, Thecc1EG008270, Thecc1EG041761, Thecc1EG045438, Thecc1EG000552,
Thecc1EG001206, Thecc1EG046673, Thecc1EG005843, Thecc1EG023805, Thecc1EG040787, Thecc1EG034640, Thecc1EG005401, Thecc1EG046905, Thecc1EG041781, Thecc1EG041507, Thecc1EG036667, Thecc1EG020895, Thecc1EG028864, Thecc1EG029278, Thecc1EG035253, Thecc1EG019980, Thecc1EG034793, Thecc1EG037813, Thecc1EG006346, Thecc1EG022051, Thecc1EG029743, Thecc1EG038872, Thecc1EG000533, Thecc1EG032573, Thecc1EG014417,
Thecc1EG020732, Thecc1EG024345, Thecc1EG031132, Thecc1EG031319, Thecc1EG015522, Thecc1EG020017, Thecc1EG000345, Thecc1EG043027, Thecc1EG033852, Thecc1EG043276, Thecc1EG029999, Thecc1EG005908, Thecc1EG008240, Thecc1EG040565, Thecc1EG036220, Thecc1EG011664, Thecc1EG002176, Thecc1EG015430, Thecc1EG031490, Thecc1EG021581, Thecc1EG014699, Thecc1EG013940, Thecc1EG015584, Thecc1EG024834, Thecc1EG024261,
Thecc1EG017075, Thecc1EG025117, Thecc1EG040405, Thecc1EG044679, Thecc1EG015240, Thecc1EG006484, Thecc1EG011913, Thecc1EG020709, Thecc1EG033898, Thecc1EG006303, Thecc1EG006358, Thecc1EG031788, Thecc1EG030366, Thecc1EG021744, Thecc1EG019920, Thecc1EG034057, Thecc1EG006680, Thecc1EG026346, Thecc1EG010400, Thecc1EG007391, Thecc1EG040334, Thecc1EG016097, Thecc1EG037759, Thecc1EG036637, Thecc1EG011556,
Thecc1EG000783, Thecc1EG000523, Thecc1EG025248, Thecc1EG019261, Thecc1EG006794, Thecc1EG015994, Thecc1EG003819, Thecc1EG027814, Thecc1EG002900, Thecc1EG021335, Thecc1EG006286, Thecc1EG042227, Thecc1EG040725, Thecc1EG020839, Thecc1EG022391, Thecc1EG036760, Thecc1EG001041, Thecc1EG021599, Thecc1EG001398, Thecc1EG002665, Thecc1EG015185, Thecc1EG029274, Thecc1EG007424, Thecc1EG027821, Thecc1EG002828,
Thecc1EG019386, Thecc1EG009866, Thecc1EG037756, Thecc1EG027169, Thecc1EG005655, Thecc1EG020906, Thecc1EG030454, Thecc1EG005848, Thecc1EG008612, Thecc1EG041165, Thecc1EG046056, Thecc1EG030798, Thecc1EG015629, Thecc1EG022704, Thecc1EG042257, Thecc1EG001387, Thecc1EG034079, Thecc1EG020108, Thecc1EG002409, Thecc1EG037475, Thecc1EG029581, Thecc1EG039859, Thecc1EG042591, Thecc1EG036913, Thecc1EG018674,
Thecc1EG046831, Thecc1EG005266, Thecc1EG041821, Thecc1EG023189, Thecc1EG042642, Thecc1EG041469, Thecc1EG018720, Thecc1EG025483, Thecc1EG021147, Thecc1EG033176, Thecc1EG001897, Thecc1EG002398, Thecc1EG005267, Thecc1EG010751, Thecc1EG016416, Thecc1EG037713, Thecc1EG019420, Thecc1EG015406, Thecc1EG012073, Thecc1EG033817, Thecc1EG029688, Thecc1EG020924, Thecc1EG042964, Thecc1EG004088, Thecc1EG004038,
Thecc1EG000787, Thecc1EG004876, Thecc1EG014097, Thecc1EG022307, Thecc1EG013691, Thecc1EG040726, Thecc1EG021955, Thecc1EG031821, Thecc1EG007540, Thecc1EG016591, Thecc1EG002983, Thecc1EG039720, Thecc1EG010501, Thecc1EG042470, Thecc1EG043124, Thecc1EG046983, Thecc1EG036753, Thecc1EG037801, Thecc1EG030041, Thecc1EG027101, Thecc1EG021284, Thecc1EG016607, Thecc1EG031177, Thecc1EG004096, Thecc1EG021626,
Thecc1EG019604, Thecc1EG000066, Thecc1EG005800, Thecc1EG046988, Thecc1EG014982, Thecc1EG014882, Thecc1EG046976, Thecc1EG027643, Thecc1EG015965, Thecc1EG017359, Thecc1EG027002, Thecc1EG005903, Thecc1EG012841, Thecc1EG041430, Thecc1EG034323, Thecc1EG043450, Thecc1EG029869, Thecc1EG030796, Thecc1EG029308, Thecc1EG008094, Thecc1EG007724, Thecc1EG024951, Thecc1EG027247, Thecc1EG038005, Thecc1EG006728,
Thecc1EG041915, Thecc1EG044713, Thecc1EG042171, Thecc1EG037842, Thecc1EG026504, Thecc1EG042403, Thecc1EG010660, Thecc1EG010354, Thecc1EG027633, Thecc1EG021396, Thecc1EG016824, Thecc1EG038577, Thecc1EG019866, Thecc1EG032042, Thecc1EG005482, Thecc1EG029070, Thecc1EG005188, Thecc1EG034908, Thecc1EG020526, Thecc1EG040108, Thecc1EG004020, Thecc1EG022190, Thecc1EG017480, Thecc1EG015288, Thecc1EG042708,
Thecc1EG042648, Thecc1EG020784, Thecc1EG037815, Thecc1EG042704, Thecc1EG024355, Thecc1EG037249, Thecc1EG028729, Thecc1EG005723, Thecc1EG012944, Thecc1EG037540, Thecc1EG027272, Thecc1EG035454, Thecc1EG000159, Thecc1EG037359, Thecc1EG040707, Thecc1EG026590, Thecc1EG041339, Thecc1EG000190, Thecc1EG026120, Thecc1EG020342, Thecc1EG028890, Thecc1EG037400, Thecc1EG034809, Thecc1EG025544, Thecc1EG022052,
Thecc1EG046918, Thecc1EG039554, Thecc1EG030807, Thecc1EG026029, Thecc1EG015816, Thecc1EG029863, Thecc1EG007842, Thecc1EG035002, Thecc1EG019726, Thecc1EG001141, Thecc1EG016357, Thecc1EG007080, Thecc1EG008557, Thecc1EG004326, Thecc1EG042459, Thecc1EG025345, Thecc1EG024341, Thecc1EG034133, Thecc1EG011595, Thecc1EG016825, Thecc1EG029383, Thecc1EG034750, Thecc1EG007432, Thecc1EG011176, Thecc1EG029912,
Thecc1EG022719, Thecc1EG032952, Thecc1EG004123, Thecc1EG041088, Thecc1EG008084, Thecc1EG008772, Thecc1EG005082, Thecc1EG034397, Thecc1EG042090, Thecc1EG002410, Thecc1EG016945, Thecc1EG036520, Thecc1EG034279, Thecc1EG006421, Thecc1EG029290, Thecc1EG026596, Thecc1EG029631, Thecc1EG014801, Thecc1EG029528, Thecc1EG002533, Thecc1EG019850, Thecc1EG035630, Thecc1EG015114, Thecc1EG008062, Thecc1EG028278,
Thecc1EG014514, Thecc1EG031704, Thecc1EG036777, Thecc1EG024899, Thecc1EG026389, Thecc1EG009395, Thecc1EG015837, Thecc1EG011233, Thecc1EG001024, Thecc1EG037896, Thecc1EG025659, Thecc1EG021360, Thecc1EG029943, Thecc1EG002973, Thecc1EG022543, Thecc1EG000453, Thecc1EG045544, Thecc1EG045459, Thecc1EG047044, Thecc1EG004896, Thecc1EG032284, Thecc1EG017278, Thecc1EG027587, Thecc1EG007327, Thecc1EG042433,
Thecc1EG027125, Thecc1EG001147, Thecc1EG020685, Thecc1EG015714, Thecc1EG025234, Thecc1EG047030, Thecc1EG001773, Thecc1EG021974, Thecc1EG006254, Thecc1EG034691, Thecc1EG041868, Thecc1EG014574, Thecc1EG014855, Thecc1EG030009, Thecc1EG012415, Thecc1EG003920, Thecc1EG004976, Thecc1EG020821, Thecc1EG032467, Thecc1EG025545, Thecc1EG030057, Thecc1EG015579, Thecc1EG030855, Thecc1EG019124, Thecc1EG029847,
Thecc1EG034628, Thecc1EG046770, Thecc1EG004346, Thecc1EG000804, Thecc1EG001459, Thecc1EG034252, Thecc1EG037486, Thecc1EG034605, Thecc1EG022715, Thecc1EG024814, Thecc1EG030483, Thecc1EG014017, Thecc1EG019649, Thecc1EG030377, Thecc1EG042335, Thecc1EG041969, Thecc1EG036309, Thecc1EG036166, Thecc1EG015155, Thecc1EG033935, Thecc1EG007131, Thecc1EG001512, Thecc1EG008340, Thecc1EG010659, Thecc1EG037549,
Thecc1EG042587, Thecc1EG020047, Thecc1EG021207, Thecc1EG007593, Thecc1EG011779, Thecc1EG010864, Thecc1EG032439, Thecc1EG044351, Thecc1EG029655, Thecc1EG020698, Thecc1EG005070, Thecc1EG035371, Thecc1EG030023, Thecc1EG006655, Thecc1EG005890, Thecc1EG000827, Thecc1EG041392, Thecc1EG026411, Thecc1EG041446, Thecc1EG027780, Thecc1EG020366, Thecc1EG026984, Thecc1EG043038, Thecc1EG041155, Thecc1EG044741,
Thecc1EG020362, Thecc1EG001580, Thecc1EG035639, Thecc1EG037372, Thecc1EG005307, Thecc1EG042781, Thecc1EG030586, Thecc1EG030527, Thecc1EG014743, Thecc1EG026314, Thecc1EG008030, Thecc1EG022457, Thecc1EG033579, Thecc1EG030286, Thecc1EG002114, Thecc1EG038478, Thecc1EG029823, Thecc1EG036247, Thecc1EG046079, Thecc1EG016405, Thecc1EG044784, Thecc1EG003146, Thecc1EG002397, Thecc1EG020907, Thecc1EG021010,
Thecc1EG012291, Thecc1EG029246, Thecc1EG029819, Thecc1EG028321, Thecc1EG029236, Thecc1EG024828, Thecc1EG020081, Thecc1EG036974, Thecc1EG031224, Thecc1EG000988, Thecc1EG026324, Thecc1EG034060, Thecc1EG016237, Thecc1EG014345, Thecc1EG025271, Thecc1EG034314, Thecc1EG006237, Thecc1EG011862, Thecc1EG036985, Thecc1EG010596, Thecc1EG010230, Thecc1EG029799, Thecc1EG001237, Thecc1EG002987, Thecc1EG033941,
Thecc1EG022298, Thecc1EG005221, Thecc1EG037463, Thecc1EG013233, Thecc1EG044043, Thecc1EG002755, Thecc1EG026128, Thecc1EG026184, Thecc1EG035132, Thecc1EG011729, Thecc1EG000430, Thecc1EG030460, Thecc1EG040716, Thecc1EG031901, Thecc1EG007300, Thecc1EG020754, Thecc1EG037474, Thecc1EG030434, Thecc1EG042391, Thecc1EG040747, Thecc1EG036834, Thecc1EG006605, Thecc1EG040866, Thecc1EG007543, Thecc1EG014006,
Thecc1EG011085, Thecc1EG016316, Thecc1EG030805, Thecc1EG044376, Thecc1EG038312, Thecc1EG026490, Thecc1EG034819, Thecc1EG042536, Thecc1EG021112, Thecc1EG022065, Thecc1EG029313, Thecc1EG039935, Thecc1EG026896, Thecc1EG015274, Thecc1EG038269, Thecc1EG036355, Thecc1EG009711, Thecc1EG038375, Thecc1EG000575, Thecc1EG041286, Thecc1EG020055, Thecc1EG037902, Thecc1EG005697, Thecc1EG024816, Thecc1EG004430,
Thecc1EG007171, Thecc1EG034295, Thecc1EG010749, Thecc1EG011361, Thecc1EG037415, Thecc1EG001173, Thecc1EG042221, Thecc1EG030164, Thecc1EG001287, Thecc1EG028887, Thecc1EG015310, Thecc1EG043474, Thecc1EG007292, Thecc1EG046709, Thecc1EG020515, Thecc1EG039301, Thecc1EG011621, Thecc1EG029748, Thecc1EG005319, Thecc1EG014055, Thecc1EG022077, Thecc1EG037619, Thecc1EG021166, Thecc1EG039501, Thecc1EG000835,
Thecc1EG029739, Thecc1EG030459, Thecc1EG011835, Thecc1EG006425, Thecc1EG019767, Thecc1EG030623, Thecc1EG010831, Thecc1EG028852, Thecc1EG011503, Thecc1EG004766, Thecc1EG028337, Thecc1EG017325, Thecc1EG036819, Thecc1EG043434, Thecc1EG038288, Thecc1EG022390, Thecc1EG006020, Thecc1EG025096, Thecc1EG017307, Thecc1EG046310, Thecc1EG026642, Thecc1EG016549, Thecc1EG040941, Thecc1EG023099, Thecc1EG044944,
Thecc1EG040342, Thecc1EG025062, Thecc1EG033776, Thecc1EG028902, Thecc1EG029255, Thecc1EG030435, Thecc1EG015456, Thecc1EG038438, Thecc1EG045583, Thecc1EG007747, Thecc1EG014564, Thecc1EG008278, Thecc1EG037382, Thecc1EG019446, Thecc1EG043005, Thecc1EG036826, Thecc1EG038477, Thecc1EG035080, Thecc1EG021864, Thecc1EG019141, Thecc1EG025721, Thecc1EG028678, Thecc1EG006833, Thecc1EG007185, Thecc1EG028740,
Thecc1EG021811, Thecc1EG005051, Thecc1EG015894, Thecc1EG006620, Thecc1EG011136, Thecc1EG029551, Thecc1EG011580, Thecc1EG004292, Thecc1EG034886, Thecc1EG008385, Thecc1EG022516, Thecc1EG002520, Thecc1EG031596, Thecc1EG005321, Thecc1EG043232, Thecc1EG011303, Thecc1EG004850, Thecc1EG037172, Thecc1EG001600, Thecc1EG033970, Thecc1EG004315, Thecc1EG039973, Thecc1EG019464, Thecc1EG004826, Thecc1EG016605,
Thecc1EG004539, Thecc1EG027238, Thecc1EG044692, Thecc1EG029087, Thecc1EG015563, Thecc1EG026611, Thecc1EG043217, Thecc1EG026572, Thecc1EG000528, Thecc1EG012126, Thecc1EG017235, Thecc1EG020507, Thecc1EG037162, Thecc1EG032568, Thecc1EG000158, Thecc1EG026143, Thecc1EG005586, Thecc1EG016451, Thecc1EG034485, Thecc1EG016556, Thecc1EG027032, Thecc1EG008112, Thecc1EG015007, Thecc1EG014462, Thecc1EG002532,
Thecc1EG004715, Thecc1EG007151, Thecc1EG043174, Thecc1EG019936, Thecc1EG007092, Thecc1EG022202, Thecc1EG015111, Thecc1EG015597, Thecc1EG007288, Thecc1EG026451, Thecc1EG026978, Thecc1EG019998, Thecc1EG000971, Thecc1EG034672, Thecc1EG034269, Thecc1EG039050, Thecc1EG011996, Thecc1EG006004, Thecc1EG041827, Thecc1EG021325, Thecc1EG014117, Thecc1EG008956, Thecc1EG035254, Thecc1EG001595, Thecc1EG034480,
Thecc1EG019749, Thecc1EG000141, Thecc1EG021482, Thecc1EG045326, Thecc1EG029240, Thecc1EG001203, Thecc1EG026528, Thecc1EG014370, Thecc1EG015896, Thecc1EG016105, Thecc1EG038599, Thecc1EG031686, Thecc1EG014230, Thecc1EG028295, Thecc1EG019136, Thecc1EG037122, Thecc1EG021051, Thecc1EG005112, Thecc1EG032121, Thecc1EG004526, Thecc1EG016458, Thecc1EG024877, Thecc1EG001239, Thecc1EG008494, Thecc1EG018979,
Thecc1EG016315, Thecc1EG036105, Thecc1EG011159, Thecc1EG010488, Thecc1EG026763, Thecc1EG032104, Thecc1EG041422, Thecc1EG037939, Thecc1EG011513, Thecc1EG001868, Thecc1EG026508, Thecc1EG017452, Thecc1EG040566, Thecc1EG024765, Thecc1EG037065, Thecc1EG029137, Thecc1EG006883, Thecc1EG038184, Thecc1EG019852, Thecc1EG019895, Thecc1EG027427, Thecc1EG024937, Thecc1EG026807, Thecc1EG043377, Thecc1EG014698,
Thecc1EG036748, Thecc1EG026412, Thecc1EG018380, Thecc1EG005147, Thecc1EG041016, Thecc1EG029768, Thecc1EG006432, Thecc1EG007670, Thecc1EG039636, Thecc1EG006844, Thecc1EG036482, Thecc1EG042377, Thecc1EG021212, Thecc1EG007279, Thecc1EG036744, Thecc1EG005827, Thecc1EG015740, Thecc1EG026383, Thecc1EG015494, Thecc1EG004442, Thecc1EG029969, Thecc1EG011741, Thecc1EG041223, Thecc1EG022977, Thecc1EG046423,
Thecc1EG045948, Thecc1EG016770, Thecc1EG021616, Thecc1EG001714, Thecc1EG003557, Thecc1EG031758, Thecc1EG043277, Thecc1EG011747, Thecc1EG006537, Thecc1EG037573, Thecc1EG012326, Thecc1EG044221, Thecc1EG014649, Thecc1EG034431, Thecc1EG004443, Thecc1EG035168, Thecc1EG011662, Thecc1EG002972, Thecc1EG020034, Thecc1EG006430, Thecc1EG001125, Thecc1EG005177, Thecc1EG022982, Thecc1EG037274, Thecc1EG037595,
Thecc1EG001713, Thecc1EG003813, Thecc1EG022096, Thecc1EG011660, Thecc1EG046036, Thecc1EG042593, Thecc1EG004495, Thecc1EG016064, Thecc1EG037811, Thecc1EG036185, Thecc1EG015499, Thecc1EG030969, Thecc1EG011859, Thecc1EG025968, Thecc1EG006971, Thecc1EG042657, Thecc1EG015548, Thecc1EG046696, Thecc1EG044829, Thecc1EG029358, Thecc1EG040690, Thecc1EG036205, Thecc1EG046684, Thecc1EG014937, Thecc1EG034554,
Thecc1EG041865, Thecc1EG016655, Thecc1EG035195, Thecc1EG040040, Thecc1EG029325, Thecc1EG010374, Thecc1EG001836, Thecc1EG000781, Thecc1EG021690, Thecc1EG015545, Thecc1EG019682, Thecc1EG037636, Thecc1EG034785, Thecc1EG037980, Thecc1EG007028, Thecc1EG034707, Thecc1EG034027, Thecc1EG000755, Thecc1EG014940, Thecc1EG022598, Thecc1EG034257, Thecc1EG029425, Thecc1EG012595, Thecc1EG011687, Thecc1EG025561,
Thecc1EG026313, Thecc1EG006291, Thecc1EG025708, Thecc1EG027518, Thecc1EG040638, Thecc1EG035708, Thecc1EG039332, Thecc1EG029691, Thecc1EG041504, Thecc1EG029190, Thecc1EG007861, Thecc1EG013723, Thecc1EG034142, Thecc1EG004789, Thecc1EG018977, Thecc1EG027262, Thecc1EG021011, Thecc1EG015340, Thecc1EG030230, Thecc1EG018950, Thecc1EG016778, Thecc1EG020275, Thecc1EG005291, Thecc1EG025668, Thecc1EG001181,
Thecc1EG004423, Thecc1EG026836, Thecc1EG034789, Thecc1EG042332, Thecc1EG020056, Thecc1EG032114, Thecc1EG000056, Thecc1EG003056, Thecc1EG006918, Thecc1EG021516, Thecc1EG011079, Thecc1EG041544, Thecc1EG035671, Thecc1EG038922, Thecc1EG016740, Thecc1EG023016, Thecc1EG005772, Thecc1EG037387, Thecc1EG042444, Thecc1EG029831, Thecc1EG013864, Thecc1EG006598, Thecc1EG038308, Thecc1EG001089, Thecc1EG025200,
Thecc1EG021387, Thecc1EG001697, Thecc1EG007700, Thecc1EG043086, Thecc1EG043373, Thecc1EG030467, Thecc1EG041766, Thecc1EG000684, Thecc1EG035033, Thecc1EG028841, Thecc1EG002490, Thecc1EG004816, Thecc1EG015759, Thecc1EG001888, Thecc1EG003972, Thecc1EG001085, Thecc1EG002744, Thecc1EG036807, Thecc1EG044182, Thecc1EG012280, Thecc1EG034278, Thecc1EG045378, Thecc1EG020360, Thecc1EG036286, Thecc1EG037977,
Thecc1EG035702, Thecc1EG042000, Thecc1EG005456, Thecc1EG041861, Thecc1EG028416, Thecc1EG014116, Thecc1EG041973, Thecc1EG001784, Thecc1EG022450, Thecc1EG035211, Thecc1EG029588, Thecc1EG005997, Thecc1EG021537, Thecc1EG020612, Thecc1EG000399, Thecc1EG022301, Thecc1EG000421, Thecc1EG016340, Thecc1EG046811, Thecc1EG007406, Thecc1EG034911, Thecc1EG007890, Thecc1EG023049, Thecc1EG007168, Thecc1EG016191,
Thecc1EG039820, Thecc1EG007896, Thecc1EG036867, Thecc1EG005235, Thecc1EG029670, Thecc1EG016592, Thecc1EG031707, Thecc1EG021554, Thecc1EG014362, Thecc1EG011142, Thecc1EG022470, Thecc1EG037818, Thecc1EG034132, Thecc1EG030233, Thecc1EG002762, Thecc1EG038409, Thecc1EG020247, Thecc1EG024518, Thecc1EG039702, Thecc1EG003927, Thecc1EG015804, Thecc1EG034275, Thecc1EG005866, Thecc1EG010030, Thecc1EG011443,
Thecc1EG020168, Thecc1EG020748, Thecc1EG022268, Thecc1EG021439, Thecc1EG016241, Thecc1EG026601, Thecc1EG041624, Thecc1EG020029, Thecc1EG019307, Thecc1EG026250, Thecc1EG006997, Thecc1EG031285, Thecc1EG025380, Thecc1EG021288, Thecc1EG036975, Thecc1EG034524, Thecc1EG038252, Thecc1EG037748, Thecc1EG019935, Thecc1EG000085, Thecc1EG030081, Thecc1EG030565, Thecc1EG011873, Thecc1EG004450, Thecc1EG034321,
Thecc1EG043913, Thecc1EG026818, Thecc1EG044501, Thecc1EG038232, Thecc1EG035017, Thecc1EG001144, Thecc1EG015567, Thecc1EG021432, Thecc1EG026465, Thecc1EG022067, Thecc1EG011699, Thecc1EG033832, Thecc1EG014800, Thecc1EG005804, Thecc1EG033869, Thecc1EG021606, Thecc1EG042253, Thecc1EG037256, Thecc1EG004880, Thecc1EG031311, Thecc1EG030510, Thecc1EG034686, Thecc1EG035049, Thecc1EG026255, Thecc1EG029001,
Thecc1EG000796, Thecc1EG034902, Thecc1EG015678, Thecc1EG021656, Thecc1EG020818, Thecc1EG001810, Thecc1EG002225, Thecc1EG037620, Thecc1EG029973, Thecc1EG041419, Thecc1EG034717, Thecc1EG045598, Thecc1EG041437, Thecc1EG020276, Thecc1EG034774, Thecc1EG024982, Thecc1EG025756, Thecc1EG005580, Thecc1EG007051, Thecc1EG019313, Thecc1EG044266, Thecc1EG026326, Thecc1EG016686, Thecc1EG046792, Thecc1EG028352,
Thecc1EG012172, Thecc1EG024835, Thecc1EG021080, Thecc1EG026330, Thecc1EG025661, Thecc1EG001182, Thecc1EG015250, Thecc1EG006576, Thecc1EG012221, Thecc1EG015395, Thecc1EG046833, Thecc1EG014551, Thecc1EG041401, Thecc1EG035045, Thecc1EG007908, Thecc1EG016582, Thecc1EG034679, Thecc1EG025918, Thecc1EG002515, Thecc1EG037396, Thecc1EG042584, Thecc1EG042326, Thecc1EG017038, Thecc1EG033865, Thecc1EG041592,
Thecc1EG023828, Thecc1EG024922, Thecc1EG042404, Thecc1EG006070, Thecc1EG037331, Thecc1EG000354, Thecc1EG042683, Thecc1EG041799, Thecc1EG028743, Thecc1EG030629, Thecc1EG025539, Thecc1EG015017, Thecc1EG042355, Thecc1EG005685, Thecc1EG016713, Thecc1EG019603, Thecc1EG034272, Thecc1EG034097, Thecc1EG007074, Thecc1EG022204, Thecc1EG029753, Thecc1EG005987, Thecc1EG032543, Thecc1EG020200, Thecc1EG029418,
Thecc1EG008431, Thecc1EG012580, Thecc1EG007960, Thecc1EG015712, Thecc1EG024470, Thecc1EG016366, Thecc1EG030867, Thecc1EG034645, Thecc1EG021088, Thecc1EG021503, Thecc1EG005787, Thecc1EG016119, Thecc1EG041693, Thecc1EG043327, Thecc1EG041904, Thecc1EG005497, Thecc1EG030925, Thecc1EG007413, Thecc1EG045573, Thecc1EG000052, Thecc1EG015589, Thecc1EG011715, Thecc1EG029846, Thecc1EG016039, Thecc1EG043081,
Thecc1EG000289, Thecc1EG034800, Thecc1EG036766, Thecc1EG037376, Thecc1EG030055, Thecc1EG001395, Thecc1EG026325, Thecc1EG006113, Thecc1EG014863, Thecc1EG019524, Thecc1EG044799, Thecc1EG008719, Thecc1EG042218, Thecc1EG000041, Thecc1EG035293, Thecc1EG045229, Thecc1EG015873, Thecc1EG020150, Thecc1EG030321, Thecc1EG032505, Thecc1EG046408, Thecc1EG026513, Thecc1EG015345, Thecc1EG030922, Thecc1EG022049,
Thecc1EG016412, Thecc1EG021502, Thecc1EG011811, Thecc1EG007097, Thecc1EG027856, Thecc1EG025935, Thecc1EG011714, Thecc1EG010127, Thecc1EG041531, Thecc1EG000290, Thecc1EG006855, Thecc1EG011420, Thecc1EG034904, Thecc1EG026762, Thecc1EG027547, Thecc1EG018448, Thecc1EG012246, Thecc1EG038313, Thecc1EG030268, Thecc1EG001440, Thecc1EG017005, Thecc1EG015542, Thecc1EG007319, Thecc1EG028948, Thecc1EG010223,
Thecc1EG041382, Thecc1EG020933, Thecc1EG042608, Thecc1EG021049, Thecc1EG022197, Thecc1EG018981, Thecc1EG031330, Thecc1EG031764, Thecc1EG025486, Thecc1EG012286, Thecc1EG000347, Thecc1EG006296, Thecc1EG006699, Thecc1EG024718, Thecc1EG042414, Thecc1EG030498, Thecc1EG029220, Thecc1EG015655, Thecc1EG034578, Thecc1EG029947, Thecc1EG022242, Thecc1EG023893, Thecc1EG021297, Thecc1EG027257, Thecc1EG029763,
Thecc1EG022074, Thecc1EG016657, Thecc1EG041869, Thecc1EG017384, Thecc1EG030576, Thecc1EG021052, Thecc1EG008091, Thecc1EG021045, Thecc1EG029066, Thecc1EG011133, Thecc1EG041166, Thecc1EG019830, Thecc1EG005545, Thecc1EG012555, Thecc1EG034805, Thecc1EG045565, Thecc1EG024847, Thecc1EG004362, Thecc1EG032562, Thecc1EG005520, Thecc1EG020840, Thecc1EG017825, Thecc1EG008894, Thecc1EG035044, Thecc1EG046314
